Cell adhesion molecules - Lonchura striata (white-rumped munia)
KEGG pathway lsr04514
Organism: Lonchura striata (white-rumped munia) (Eukaryotes > Animals > Birds > Passeriformes)
Derived from the reference map by orthology, which does not show that the pathway is active here.
Class: Environmental Information Processing > Signaling molecules and interaction

Interactions and regulation (reference wiring, genes placed by orthology)
* CD58 activates CD2.
* CLDN14 group (CLDN14, CLDN25, CLDN10, CLDN20, CLDN23, CLDN19, CLDN2, CLDN16, CLDN1, CLDN18, CLDN5, CLDN11, CLDN12, CLDN22, CLDN34, 110475889 [CLDN], 110475890 [CLDN], 110475891 [CLDN], 110481494 [CLDN], 110484839 [CLDN]) binds CLDN14 group.
* OCLN binds OCLN.
* NECTIN3 binds NECTIN1/110475957 [NECTIN1].
* CD80 activates CD28, CTLA4 and CD274.
* CD86 activates CD28 and CTLA4.
* ICOSLG activates ICOS, CD28 and CTLA4.
* VSIR activates IGSF11.
* CD274 activates CD80.
* 110483779 [MHC1] activates CD8B/116184800 [CD8A].
* JAM2 binds JAM2 and JAM3.
* JAM3 binds JAM2 and JAM3.
* ESAM binds ESAM.
* CDH5 binds CDH5.
* JAM3 binds ITGB2.
* CDH2 activates CDH2.
* L1CAM binds NCAM1/NCAM2 and L1CAM.
* NCAM1/NCAM2 binds NCAM1/NCAM2.
* CADM1 binds CADM1.
* NEGR1 binds NEGR1.
* NFASC binds the complex of CNTNAP1 + CNTN1.
* CNTN2 binds the complex of CNTNAP2 + CNTN2.
* NECTIN1/110475957 [NECTIN1] activates NECTIN1/110475957 [NECTIN1].
* 110468793 [CDH1] activates 110468793 [CDH1].
* 110480014 [MHC2] group (110480014 [MHC2], 110480015 [MHC2], 110480017 [MHC2], 110480961 [MHC2], 110481108 [MHC2]) activates CD4.
* CD40 binds CD40LG.
* PECAM1 binds PECAM1.
* CD99/CD99L2 binds CD99/CD99L2.
* The complex of ITGA9 + ITGB1 activates VCAM1.
* VCAM1 binds ITGA4.
* JAM2 binds the complex of ITGB1 + ITGA4.
* The complex of ITGB1 + ITGA4 activates VCAM1.
* LRRC4C activates NTNG1.
* LRRC4 activates NTNG2.
* LRRC4B activates PTPRF.
* MPZ binds MPZ.
* MAG binds MAG.
* 110468793 [CDH1] binds 110468793 [CDH1].
* CDH2 binds CDH2.
* ALCAM binds CD6.
* CD40LG activates CD40.
* CD28 activates CD80.
* CD58 binds CD2.
* JAM3 binds ITGB2.
* 110478972 [SELP] binds SELPLG.
* SELPLG activates 110478972 [SELP] and SELE.
* SELE binds GLG1.
* MADCAM1 binds ITGA4.
* NRXN1/NRXN3 activates NLGN4X group (NLGN4X, NLGN3, NLGN1, 110482408 [NLGN]).
* PTPRS binds SLITRK1 group (SLITRK1, SLITRK2, SLITRK4, SLITRK5, SLITRK6).
* PTPRD binds SLITRK3.
* PECAM1 activates PECAM1.
* CNTN1 activates NRCAM.
* NCAM1/NCAM2 activates NCAM1/NCAM2.
* CADM3 binds CADM3.
* PTPRM binds PTPRM.
* NFASC binds the complex of CNTNAP1 + CNTN1.
* 110470450 [JAML] binds CXADR.
* L1CAM activates L1CAM.
* CNTN2 binds CNTN2 and L1CAM.
* CNTN2 binds the complex of CNTNAP2 + CNTN2.
* CDH4 activates CDH4.
* CDH15 binds CDH15.

Genes
* CD58 (110480719): lymphocyte function-associated antigen 3 [K06492]
* CD2 (110480164): T-cell surface antigen CD2 [K06449]
* VSIR (110469894): V-type immunoglobulin domain-containing suppressor of T-cell activation isoform X1 [K23268]
* IGSF11 (110480838): immunoglobulin superfamily member 11 isoform X1 [K06791]
* CD80 (110476518): T-lymphocyte activation antigen CD80 [K05412]
* CD274 (110471225): programmed cell death 1 ligand 1 [K06745]
* CD28 (110471100): T-cell-specific surface glycoprotein CD28 [K06470]
* CD86 (110480759): T-lymphocyte activation antigen CD86 [K05413]
* CTLA4 (110471096): cytotoxic T-lymphocyte protein 4 isoform X2 [K06538]
* ICOSLG (110475694): ICOS ligand [K06710]
* ICOS (110471097): inducible T-cell costimulator [K06713]
* 110480014: HLA class II histocompatibility antigen, DR alpha chain [K06752]
* 110480015: HLA class II histocompatibility antigen, DR beta 3 chain [K06752]
* 110480017: class II histocompatibility antigen, B-L beta chain [K06752]
* 110480961: class II histocompatibility antigen, B-L beta chain [K06752]
* 110481108: HLA class II histocompatibility antigen, DM beta chain-like [K06752]
* CD4 (110480811): T-cell surface glycoprotein CD4 [K06454]
* 110483779: class I histocompatibility antigen, F10 alpha chain [K06751]
* 116184800: T-cell surface glycoprotein CD8 alpha chain-like [K06458]
* CD8B (110473280): T-cell surface glycoprotein CD8 beta chain [K06459]
* 110471224: programmed cell death 1 ligand 2 [K06708]
* 110475681: V-set domain containing T-cell activation inhibitor 1 [K06747]
* VTCN1 (110480803): V-set domain-containing T-cell activation inhibitor 1 [K06747]
* CD40 (110476148): tumor necrosis factor receptor superfamily member 5 [K03160]
* CD40LG (110476868): CD40 ligand [K03161]
* ALCAM (110472838): CD166 antigen [K06547]
* CD6 (116183696): LOW QUALITY PROTEIN: T-cell differentiation antigen CD6 [K06456]
* ITGB2 (110471688): integrin beta-2 [K06464]
* PTPRC (110479842): receptor-type tyrosine-protein phosphatase C isoform X1 [K06478; EC 3.1.3.48]
* SIGLEC1 (110468717): sialoadhesin [K06548]
* NECTIN3 (110473127): nectin-3 [K06592]
* CLDN14 (110469077): claudin-14 [K06087]
* CLDN25 (110470480): putative claudin-24 [K06087]
* CLDN10 (110470565): claudin-10 isoform X1 [K06087]
* CLDN20 (110471431): claudin-20 [K06087]
* CLDN23 (110471732): claudin-23 [K06087]
* CLDN19 (110472272): claudin-19 isoform X1 [K06087]
* CLDN2 (110472674): claudin-2 [K06087]
* CLDN16 (110473878): claudin-16 [K06087]
* CLDN1 (110473902): claudin-1 [K06087]
* 110475889: claudin-3 [K06087]
* 110475890: claudin-4-like [K06087]
* 110475891: claudin-4-like [K06087]
* CLDN18 (110476469): claudin-18 isoform X1 [K06087]
* CLDN5 (110478125): claudin-5 [K06087]
* CLDN11 (110480340): claudin-11 [K06087]
* 110481494: claudin-8 [K06087]
* CLDN12 (110482441): claudin-12 [K06087]
* 110484839: claudin-19 isoform X1 [K06087]
* CLDN22 (110484931): claudin-22 [K06087]
* CLDN34 (116184274): claudin-34 [K06087]
* OCLN (110482485): occludin [K06088]
* JAM2 (110471635): junctional adhesion molecule B [K06735]
* JAM3 (110468171): junctional adhesion molecule C [K06785]
* ESAM (110468182): endothelial cell-selective adhesion molecule [K06787]
* CDH5 (110472754): cadherin-5 [K06533]
* PECAM1 (110474226): platelet endothelial cell adhesion molecule isoform X1 [K06471]
* CD99 (110479355): CD99 antigen isoform X1 [K06520]
* CD99L2 (110480080): CD99 antigen-like protein 2 [K06520]
* SELPLG (110478135): P-selectin glycoprotein ligand 1 [K06544]
* 110478972: LOW QUALITY PROTEIN: P-selectin [K06496]
* ITGA4 (110471075): integrin alpha-4 [K06483]
* ITGB1 (110477312): integrin beta-1 isoform X1 [K05719]
* ITGA9 (110479310): integrin alpha-9 [K06585]
* VCAM1 (110467794): vascular cell adhesion protein 1 isoform X1 [K06527]
* MADCAM1 (110475779): mucosal addressin cell adhesion molecule 1 [K06779]
* CD34 (110473443): hematopoietic progenitor cell antigen CD34 [K06474]
* GLG1 (110476273): Golgi apparatus protein 1 [K06816]
* SELE (110478984): E-selectin [K06494]
* 110470450: junctional adhesion molecule-like [K28137]
* CXADR (110471631): coxsackievirus and adenovirus receptor isoform X1 [K06788]
* 110475957: uncharacterized protein [K06081]
* NECTIN1 (110475973): nectin-1 [K06081]
* CDH2 (110468131): cadherin-2 [K06736]
* NCAM1 (110470405): neural cell adhesion molecule 1 isoform X1 [K06491]
* NCAM2 (110471652): neural cell adhesion molecule 2 isoform X1 [K06491]
* L1CAM (110482559): neural cell adhesion molecule L1 [K06550]
* CADM1 (110470418): cell adhesion molecule 1 isoform X1 [K06781]
* NEGR1 (110477134): neuronal growth regulator 1 isoform X1 [K06775]
* NTNG1 (110479922): netrin-G1 isoform X1 [K07522]
* LRRC4C (110475857): leucine-rich repeat-containing protein 4C [K07523]
* NTNG2 (110477606): netrin-G2 [K16359]
* LRRC4 (110479582): leucine-rich repeat-containing protein 4 [K16351]
* PTPRF (110469354): receptor-type tyrosine-protein phosphatase F isoform X1 [K05695; EC 3.1.3.48]
* LRRC4B (110483346): leucine-rich repeat-containing protein 4B [K16360]
* SDC1 (110467921): syndecan-1 [K06257]
* SDC2 (110477459): syndecan-2 [K16336]
* SDC3 (110469533): syndecan-3 [K16337]
* SDC4 (110469281): syndecan-4 isoform X1 [K16338]
* ITGAV (110476177): integrin alpha-V [K06487]
* ITGB8 (110474668): integrin beta-8 isoform X1 [K06591]
* ITGA8 (110482454): integrin alpha-8 [K06584]
* NRXN1 (110475815): neurexin-1 isoform X1 [K07377]
* NRXN3 (110477258): neurexin 3 isoform X1 [K07377]
* NLGN4X (110471399): neuroligin-4, X-linked isoform X1 [K07378]
* NLGN3 (110472663): neuroligin-3 isoform X1 [K07378]
* NLGN1 (110480364): neuroligin-1 isoform X1 [K07378]
* 110482408: LOW QUALITY PROTEIN: neuroligin-2 [K07378]
* PTPRS (110477896): receptor-type tyrosine-protein phosphatase S isoform X1 [K06778; EC 3.1.3.48]
* SLITRK1 (110470038): SLIT and NTRK-like protein 1 [K25832]
* SLITRK2 (110480126): SLIT and NTRK-like protein 2 [K25833]
* SLITRK4 (110480071): SLIT and NTRK-like protein 4 [K25835]
* SLITRK5 (110468106): SLIT and NTRK-like protein 5 [K25836]
* SLITRK6 (110470060): SLIT and NTRK-like protein 6 [K25837]
* PTPRD (110471239): receptor-type tyrosine-protein phosphatase delta isoform X1 [K06777; EC 3.1.3.48]
* SLITRK3 (110480378): SLIT and NTRK-like protein 3 [K25834]
* CADM3 (110471475): cell adhesion molecule 3 [K06780]
* NRCAM (110478568): neuronal cell adhesion molecule isoform X2 [K06756]
* CNTN1 (110478570): contactin-1 [K06759]
* PTPRM (110467841): receptor-type tyrosine-protein phosphatase mu isoform X1 [K05693; EC 3.1.3.48]
* CNTN2 (110474995): contactin-2 [K06760]
* NFASC (110474993): neurofascin isoform X1 [K06757]
* CNTNAP1 (110471817): contactin-associated protein 1 [K07379]
* CNTNAP2 (110477747): contactin-associated protein-like 2 isoform X1 [K07380]
* MPZ (110479047): LOW QUALITY PROTEIN: myelin protein P0 [K06770]
* MAG (110479993): myelin-associated glycoprotein [K06771]
* 110468793: cadherin-1 [K05689]
* ITGA6 (110482904): integrin alpha-6 isoform X1 [K06485]
* CDH4 (110483549): cadherin-4 isoform X1 [K06797]
* CDH15 (110468827): cadherin-15 [K06809]
* NEO1 (110483949): neogenin [K06766]
* XG (110479404): glycoprotein Xg [K28730]
